(R)-pantothenate biosynthesis in Corynebacterium incognitum

Class: Cofactor biosynthesis. Proteins placed by automatic annotation (unreviewed entries).

Sub-pathway: (R)-pantothenate from (R)-pantoate and beta-alanine
Step 1 of 1: pantoate--beta-alanine ligase (AMP-forming) (EC 6.3.2.1). Genes: H0194_04050 (A0A7G7CRE9)
  (R)-pantoate + beta-alanine + ATP = (R)-pantothenate + AMP + diphosphate + H(+) [RHEA:10912]
